Organism: Pseudomonas cavernicola. Proteins placed by automatic annotation (unreviewed entries).

Sub-pathway: chorismate from D-erythrose 4-phosphate and phosphoenolpyruvate
Step 1 of 7: 3-deoxy-7-phosphoheptulonate synthase (EC 2.5.1.54). Genes: D3879_16180 (A0A418XBA3)
  D-erythrose 4-phosphate + phosphoenolpyruvate + H2O = 7-phospho-2-dehydro-3-deoxy-D-arabino-heptonate + phosphate [RHEA:14717]
Step 2 of 7: 3-dehydroquinate synthase (EC 4.2.3.4). Genes: aroB (D3879_07690, A0A418XKZ7)
  7-phospho-2-dehydro-3-deoxy-D-arabino-heptonate = 3-dehydroquinate + phosphate [RHEA:21968]
Step 3 of 7: 3-dehydroquinate dehydratase (EC 4.2.1.10). Genes: aroQ (D3879_08540, A0A418XLH5)
  3-dehydroquinate = 3-dehydroshikimate + H2O [RHEA:21096]
Step 4 of 7: shikimate dehydrogenase (NADP(+)) (EC 1.1.1.25). Genes: aroE (D3879_05290, A0A418XJN6)
  shikimate + NADP(+) = 3-dehydroshikimate + NADPH + H(+) [RHEA:17737]
Step 5 of 7: shikimate kinase (EC 2.7.1.71). Genes: aroK (D3879_07685, A0A418XKZ8)
  shikimate + ATP = 3-phosphoshikimate + ADP + H(+) [RHEA:13121]
Step 6 of 7: 3-phosphoshikimate 1-carboxyvinyltransferase (EC 2.5.1.19). Genes: aroA (D3879_11545, A0A418XN00)
  3-phosphoshikimate + phosphoenolpyruvate = 5-O-(1-carboxyvinyl)-3-phosphoshikimate + phosphate [RHEA:21256]
Step 7 of 7: chorismate synthase (EC 4.2.3.5). Genes: aroC (D3879_09505, A0A418XLX2)
  5-O-(1-carboxyvinyl)-3-phosphoshikimate = chorismate + phosphate [RHEA:21020]

Pathway: chorismate biosynthesis (metabolic intermediate biosynthesis) in Pseudomonas cavernicola.
